One subsystem of EMBL GEMs Rhodococcus rhodnii NBRC 100604, a genome-scale metabolic model of Rhodococcus rhodnii NBRC 100604: 6 reactions and 3 genes.
The model file names no subsystems; reactions are grouped by the subsystem or pathway that their identifiers have in BiGG, VMH, KEGG or MetaCyc, so a group may be only a fragment of its pathway.

- H2O + NAD+ + Propanal -> 2 H+ + NADH + Propionate (n-C3:0) in the cytosol. Aldehyde dehydrogenase  propanal  NAD, encoded by WP_010840305.1.
- H2O + NAD+ + Aminoacetaldehyde -> Glycine + H+ + NADH in the cytosol. Aldehyde dehydrogenase  aminoacetaldehyde  NAD, encoded by WP_010840305.1.
- H2O + NAD+ + Hexanal -> 2 H+ + Hexanoate (n-C6:0) + NADH in the cytosol. Aldehyde dehydrogenase  hexanal  NAD (EC 1.2.1.3, 1.2.1.36, 1.2.1.48), encoded by WP_010840305.1.
- L-Arabinose + H+ + NADPH <-> NADP+ + L Arabinitol in the cytosol. Arabinose reductase (EC 1.1.1.2, 1.1.1.21), encoded by WP_051111053.1.
- H2O + Formamide -> Formate + Ammonium in the cytosol. FORAMD (EC 3.5.1.49), encoded by WP_010838069.1.
- Beta D glucose 6 phosphate <-> Beta D Glucose 1 phosphate in the cytosol. B phosphoglucomutase (EC 5.4.2.6), no gene assigned.

Subsystem: Carbohydrates and related molecules